Pathway: Glutathione metabolism - Cnuibacter physcomitrellae
KEGG pathway cphy00480
Organism: Cnuibacter physcomitrellae (Prokaryotes > Bacteria > Actinomycetota > Cnuibacter)
Projected from a reference pathway through KEGG orthologs, so not all of it need apply to this organism.
Class: Metabolism > Metabolism of other amino acids

Reactions
L-Glutamate => gamma-L-Glutamyl-L-cysteine. ATP + L-Glutamate + L-Cysteine <=> ADP + Orthophosphate + gamma-L-Glutamyl-L-cysteine (R00894, EC 6.3.2.2). Catalysed by glutamate---cysteine ligase / carboxylate-amine ligase: B5808_06040.
5-Oxoproline => L-Glutamate. ATP + 5-Oxoproline + 2 H2O <=> ADP + Orthophosphate + L-Glutamate (R00251, EC 3.5.2.9). Catalysed by 5-oxoprolinase (ATP-hydrolysing) subunit A: B5808_09150.
Glutathione => Glutathione disulfide. Hydrogen peroxide + 2 Glutathione <=> Glutathione disulfide + 2 H2O (R00274, EC 1.11.1.9). Catalysed by glutathione peroxidase: B5808_16785.
Cys-Gly => Glycine + L-Cysteine. Cys-Gly + H2O <=> L-Cysteine + Glycine (R00899, EC 3.4.11.1, 3.4.11.2). Catalysed by leucyl aminopeptidase: B5808_09740; aminopeptidase N: B5808_06455.
R-S-Cysteinylglycine => S-Substituted L-cysteine + Glycine. R-S-Cysteinylglycine + H2O <=> S-Substituted L-cysteine + Glycine (R04951, EC 3.4.11.1, 3.4.11.2). Catalysed by leucyl aminopeptidase: B5808_09740; aminopeptidase N: B5808_06455.
NADP+ => NADPH. Isocitrate + NADP+ <=> 2-Oxoglutarate + CO2 + NADPH + H+ (R00267, EC 1.1.1.42). Catalysed by isocitrate dehydrogenase: B5808_05115.
NADP+ => NADPH. 6-Phospho-D-gluconate + NADP+ <=> D-Ribulose 5-phosphate + CO2 + NADPH + H+ (R01528, EC 1.1.1.44). Catalysed by 6-phosphogluconate dehydrogenase: B5808_00015, B5808_11640.
NADP+ => NADPH. beta-D-Glucose 6-phosphate + NADP+ <=> D-Glucono-1,5-lactone 6-phosphate + NADPH + H+ (R02736, EC 1.1.1.363, 1.1.1.49). Catalysed by glucose-6-phosphate 1-dehydrogenase: B5808_09065, B5808_12525.

Other genes on the map
B5808_03565: hypothetical protein
B5808_09145: hypothetical protein
